Organism: Thermococcus onnurineus NA1. Proteins placed by automatic annotation (unreviewed entries).

Sub-pathway: cyclic 2,3-diphosphoglycerate from 2-phospho-D-glycerate
Step 1 of 2: 2-phosphoglycerate kinase (EC 2.7.2.16). Genes: pgk2 (TON_0742, B6YVF2)
  (2R)-2-phosphoglycerate + ATP = (2R)-2,3-bisphosphoglycerate + ADP + H(+) [RHEA:42408]

Pathway: cyclic 2,3-diphosphoglycerate biosynthesis (thermoadapter biosynthesis) in Thermococcus onnurineus NA1.
